MYH1
Organism: Homo sapiens

Predicted complexes listed under this subunit:
- MYH3, MYH1, KRT40, MYH4 [hu.MAP]
- MYH1, KRT40, TBC1D2, TRIM9 [hu.MAP]
- ANKRD36, MYH1, AASDH, KRT40, TBC1D2, TRIM9, MYH4 [hu.MAP]